# Protein homeostasis > proteolysis > metallopeptidase activities

Organism: Triticum dicoccoides
Source: MapMan bin assignment (PLAZA 5.0)

Protein homeostasis > proteolysis > metallopeptidase activities > M3-class metalloprotease (6):
LOC119269828, LOC119318708, LOC119325692, TRIDC3BG062730, TRIDC7AG061950, TRIDC7BG055260

Protein homeostasis > proteolysis > metallopeptidase activities > M8-class metalloprotease (Leishmanolysin) (2):
- TRIDC4BG009590
- TRIDC4AG039670

Protein homeostasis > proteolysis > metallopeptidase activities > M10-class metalloprotease (Matrixin) (10):
LOC119317895, LOC119330030, TRIDC1AG033430, TRIDC1BG010440, TRIDC1BG038770, TRIDC2AG074640, TRIDC2BG081420, TRIDC4BG062120, TRIDC5AG076330, TRIDC6BG054420

Protein homeostasis > proteolysis > metallopeptidase activities > M16 families (8):
TRIDC3AG030100, TRIDC3BG033600, LOC119269204, LOC119277197, TRIDC4BG030750, TRIDC4AG018610, LOC119363262, LOC119354072

Protein homeostasis > proteolysis > metallopeptidase activities > M48 families (12):
LOC119323352 TRIDC5BG065620 LOC119327787 LOC119287907 TRIDC6BG052740 LOC119317435 TRIDC6AG059100 LOC119323060 LOC119287906 TRIDC6AG045190 TRIDC3BG013820 LOC119320583

Protein homeostasis > proteolysis > metallopeptidase activities > aminopeptidase activities (51):
- LOC119268213 (IAA-amino acid hydrolase ILR1-like 1)
- LOC119270679 (probable aspartyl aminopeptidase)
- LOC119276105 (IAA-amino acid hydrolase ILR1-like 1)
- LOC119287108 (aminopeptidase M1-B-like)
- LOC119289463 (IAA-amino acid hydrolase ILR1-like 4)
- LOC119294599 (aminopeptidase M1-B)
- LOC119301268 (IAA-amino acid hydrolase ILR1-like 9)
- LOC119301554 (probable aspartyl aminopeptidase)
- LOC119306693 (IAA-amino acid hydrolase ILR1-like 4)
- LOC119308676 (puromycin-sensitive aminopeptidase)
- LOC119308804 (IAA-amino acid hydrolase ILR1-like 9)
- LOC119309522 (aminopeptidase M1-C-like)
- LOC119317991 (methionine aminopeptidase 1D, chloroplastic/mitochondrial-like)
- LOC119323363 (leucine aminopeptidase 2, chloroplastic)
- LOC119326314 (aminopeptidase M1-A)
- LOC119326598 (leucine aminopeptidase 2, chloroplastic-like)
- LOC119331312 (methionine aminopeptidase 2B-like)
- LOC119337575 (methionine aminopeptidase 2B-like)
- LOC119338091 (IAA-amino acid hydrolase ILR1-like 6)
- LOC119353079 (IAA-amino acid hydrolase ILR1-like 8)
- LOC119356245 (methionine aminopeptidase 1B, chloroplastic-like)
- LOC119357810 (methionine aminopeptidase 1B, chloroplastic-like)
- LOC119362156 (IAA-amino acid hydrolase ILR1-like 8)
- LOC119363510 (methionine aminopeptidase 1B, chloroplastic-like)
- LOC119367646 (leucine aminopeptidase 2, chloroplastic-like)
- TRIDC2AG054800
- TRIDC2BG010150
- TRIDC2BG057550
- TRIDC2BG065410
- TRIDC3AG037810
- TRIDC3BG042480
- TRIDC3BG082750
- TRIDC3BG085130
- TRIDC5AG015480
- TRIDC5AG030930
- TRIDC5AG067830
- TRIDC5BG012620
- TRIDC5BG012650
- TRIDC5BG017460
- TRIDC5BG032430
- TRIDC5BG032580
- TRIDC5BG035480
- TRIDC5BG073050
- TRIDC5BG077140
- TRIDC5BG077160
- TRIDC6AG026460
- TRIDC6AG033040
- TRIDC6AG053550
- TRIDC6BG056410
- TRIDC7AG060590
- TRIDC7BG038740

Protein homeostasis > proteolysis > metallopeptidase activities > carboxypeptidase activities (17):
LOC119363649, LOC119357134, TRIDC2BG086230, LOC119268881, TRIDC7AG032530, LOC119303470, LOC119312126, TRIDC7AG009840, TRIDC3BG046360, LOC119323738, LOC119276853, TRIDC3AG041110, LOC119314371, TRIDC3BG046180, LOC119268897, LOC119355842, LOC119364981

Protein homeostasis > proteolysis > metallopeptidase activities > FtsH endopeptidase activities (24):
- LOC119268238 (ATP-dependent zinc metalloprotease FTSH 5, mitochondrial)
- LOC119276131 (ATP-dependent zinc metalloprotease FTSH 5, mitochondrial-like)
- LOC119326390 (prohibitin-3, mitochondrial-like)
- LOC119329325 (ATP-dependent zinc metalloprotease FTSH 2, chloroplastic)
- LOC119334548 (ATP-dependent zinc metalloprotease FTSH 6, chloroplastic-like)
- LOC119341675 (ATP-dependent zinc metalloprotease FTSH 6, chloroplastic-like)
- LOC119341981 (ATP-dependent zinc metalloprotease FTSH 2, chloroplastic-like)
- LOC119347324 (ATP-dependent zinc metalloprotease FTSH 8, mitochondrial)
- LOC119353976 (ATP-dependent zinc metalloprotease FTSH 8, mitochondrial-like)
- LOC119364519 (prohibitin-3, mitochondrial-like)
- TRIDC1AG064880
- TRIDC2AG047760
- TRIDC3AG033360
- TRIDC3AG051900
- TRIDC3BG037930
- TRIDC3BG058480
- TRIDC4AG052430
- TRIDC5BG078060
- TRIDC5BG078090
- TRIDC6AG029940
- TRIDC6AG037170
- TRIDC6BG037210
- TRIDC7AG076280
- TRIDC7BG073050

Identifier: 19.4.5
Parent bin: Protein homeostasis > proteolysis
Child terms with annotated genes: Protein homeostasis > proteolysis > metallopeptidase activities > M3-class metalloprotease (6); Protein homeostasis > proteolysis > metallopeptidase activities > M8-class metalloprotease (Leishmanolysin) (2); Protein homeostasis > proteolysis > metallopeptidase activities > M10-class metalloprotease (Matrixin) (10); Protein homeostasis > proteolysis > metallopeptidase activities > M16 families (8); Protein homeostasis > proteolysis > metallopeptidase activities > M48 families (12); Protein homeostasis > proteolysis > metallopeptidase activities > aminopeptidase activities (51); Protein homeostasis > proteolysis > metallopeptidase activities > carboxypeptidase activities (17); Protein homeostasis > proteolysis > metallopeptidase activities > FtsH endopeptidase activities (24)
